L-cysteine biosynthesis in Phenylobacterium haematophilum

Class: Amino-acid biosynthesis. Proteins placed by automatic annotation (unreviewed entries).

Sub-pathway: L-cysteine from L-serine
Step 1 of 2: serine O-acetyltransferase (EC 2.3.1.30). Genes: GGQ61_002821 (A0A840A340)
  L-serine + acetyl-CoA = O-acetyl-L-serine + CoA [RHEA:24560]
